Pathway: Fatty acid degradation - Streptomyces griseus
KEGG pathway sgr00071
Organism: Streptomyces griseus (Prokaryotes > Bacteria > Actinomycetota > Streptomyces)
Genes are placed on KEGG's reference pathway by orthology. The organism may not use every step.
Class: Metabolism > Lipid metabolism

## beta-Oxidation (module M00087, complete in this genome)
1. Palmitoyl-CoA => trans-Hexadec-2-enoyl-CoA. Palmitoyl-CoA + FAD <=> trans-Hexadec-2-enoyl-CoA + FADH2 (R01279, EC 1.3.3.6, 1.3.8.7, 1.3.8.8). Catalysed by acyl-CoA oxidase: SGR_142, SGR_6404, SGR_6637; acyl-CoA dehydrogenase: SGR_5810, SGR_6453; long-chain-acyl-CoA dehydrogenase: SGR_4769, SGR_995.
2. trans-Hexadec-2-enoyl-CoA <=> (S)-3-Hydroxyhexadecanoyl-CoA. (S)-3-Hydroxyhexadecanoyl-CoA <=> trans-Hexadec-2-enoyl-CoA + H2O (R04738, EC 4.2.1.17). Catalysed by enoyl-CoA hydratase: SGR_1219, SGR_2087; 3-hydroxyacyl-CoA dehydrogenase / enoyl-CoA hydratase / 3-hydroxybutyryl-CoA epimerase: SGR_993.
3. (S)-3-Hydroxyhexadecanoyl-CoA <=> 3-Oxopalmitoyl-CoA. (S)-3-Hydroxyhexadecanoyl-CoA + NAD+ <=> 3-Oxopalmitoyl-CoA + NADH + H+ (R04737, EC 1.1.1.35). Catalysed by 3-hydroxyacyl-CoA dehydrogenase / enoyl-CoA hydratase / 3-hydroxybutyryl-CoA epimerase: SGR_993.
4. 3-Oxopalmitoyl-CoA <=> Tetradecanoyl-CoA + Acetyl-CoA. Tetradecanoyl-CoA + Acetyl-CoA <=> CoA + 3-Oxopalmitoyl-CoA (R03991, EC 2.3.1.16). Catalysed by acetyl-CoA acyltransferase: SGR_1477, SGR_5170, SGR_5204, SGR_5494.
5. Tetradecanoyl-CoA => trans-Tetradec-2-enoyl-CoA. Tetradecanoyl-CoA + FAD <=> trans-Tetradec-2-enoyl-CoA + FADH2 (R03990, EC 1.3.3.6, 1.3.8.7, 1.3.8.8). Catalysed by acyl-CoA oxidase: SGR_142, SGR_6404, SGR_6637; acyl-CoA dehydrogenase: SGR_5810, SGR_6453; long-chain-acyl-CoA dehydrogenase: SGR_4769, SGR_995.
6. trans-Tetradec-2-enoyl-CoA <=> (S)-3-Hydroxytetradecanoyl-CoA. (S)-3-Hydroxytetradecanoyl-CoA <=> trans-Tetradec-2-enoyl-CoA + H2O (R04740, EC 4.2.1.17). Catalysed by enoyl-CoA hydratase: SGR_1219, SGR_2087; 3-hydroxyacyl-CoA dehydrogenase / enoyl-CoA hydratase / 3-hydroxybutyryl-CoA epimerase: SGR_993.
7. (S)-3-Hydroxytetradecanoyl-CoA <=> 3-Oxotetradecanoyl-CoA. (S)-3-Hydroxytetradecanoyl-CoA + NAD+ <=> 3-Oxotetradecanoyl-CoA + NADH (R04739, EC 1.1.1.35). Catalysed by 3-hydroxyacyl-CoA dehydrogenase / enoyl-CoA hydratase / 3-hydroxybutyryl-CoA epimerase: SGR_993.
8. 3-Oxotetradecanoyl-CoA <=> Lauroyl-CoA + Acetyl-CoA. Lauroyl-CoA + Acetyl-CoA <=> CoA + 3-Oxotetradecanoyl-CoA (R03858, EC 2.3.1.16). Catalysed by acetyl-CoA acyltransferase: SGR_1477, SGR_5170, SGR_5204, SGR_5494.
9. Lauroyl-CoA => 2-trans-Dodecenoyl-CoA. Lauroyl-CoA + FAD <=> 2-trans-Dodecenoyl-CoA + FADH2 (R03857, EC 1.3.3.6, 1.3.8.7, 1.3.8.8). Catalysed by acyl-CoA oxidase: SGR_142, SGR_6404, SGR_6637; acyl-CoA dehydrogenase: SGR_5810, SGR_6453; long-chain-acyl-CoA dehydrogenase: SGR_4769, SGR_995.
10. 2-trans-Dodecenoyl-CoA <=> (S)-3-Hydroxydodecanoyl-CoA. (S)-3-Hydroxydodecanoyl-CoA <=> 2-trans-Dodecenoyl-CoA + H2O (R04170, EC 4.2.1.17). Catalysed by enoyl-CoA hydratase: SGR_1219, SGR_2087; 3-hydroxyacyl-CoA dehydrogenase / enoyl-CoA hydratase / 3-hydroxybutyryl-CoA epimerase: SGR_993.
11. (S)-3-Hydroxydodecanoyl-CoA <=> 3-Oxododecanoyl-CoA. (S)-3-Hydroxydodecanoyl-CoA + NAD+ <=> 3-Oxododecanoyl-CoA + NADH + H+ (R04741, EC 1.1.1.35). Catalysed by 3-hydroxyacyl-CoA dehydrogenase / enoyl-CoA hydratase / 3-hydroxybutyryl-CoA epimerase: SGR_993.
12. 3-Oxododecanoyl-CoA <=> Decanoyl-CoA + Acetyl-CoA. Decanoyl-CoA + Acetyl-CoA <=> CoA + 3-Oxododecanoyl-CoA (R04742, EC 2.3.1.16). Catalysed by acetyl-CoA acyltransferase: SGR_1477, SGR_5170, SGR_5204, SGR_5494.
13. Decanoyl-CoA => trans-Dec-2-enoyl-CoA. Decanoyl-CoA + FAD <=> trans-Dec-2-enoyl-CoA + FADH2 (R04754, EC 1.3.3.6, 1.3.8.7, 1.3.8.8). Catalysed by acyl-CoA oxidase: SGR_142, SGR_6404, SGR_6637; acyl-CoA dehydrogenase: SGR_5810, SGR_6453; long-chain-acyl-CoA dehydrogenase: SGR_4769, SGR_995.
14. trans-Dec-2-enoyl-CoA <=> (S)-Hydroxydecanoyl-CoA. (S)-Hydroxydecanoyl-CoA <=> trans-Dec-2-enoyl-CoA + H2O (R04744, EC 4.2.1.17). Catalysed by enoyl-CoA hydratase: SGR_1219, SGR_2087; 3-hydroxyacyl-CoA dehydrogenase / enoyl-CoA hydratase / 3-hydroxybutyryl-CoA epimerase: SGR_993.
15. (S)-Hydroxydecanoyl-CoA <=> 3-Oxodecanoyl-CoA. Reaction R04743. No gene is listed for this step.
16. 3-Oxodecanoyl-CoA <=> Octanoyl-CoA + Acetyl-CoA. Octanoyl-CoA + Acetyl-CoA <=> CoA + 3-Oxodecanoyl-CoA (R03778, EC 2.3.1.16). Catalysed by acetyl-CoA acyltransferase: SGR_1477, SGR_5170, SGR_5204, SGR_5494.
17. Octanoyl-CoA => trans-Oct-2-enoyl-CoA. Octanoyl-CoA + FAD <=> trans-Oct-2-enoyl-CoA + FADH2 (R03777, EC 1.3.3.6, 1.3.8.7, 1.3.8.8). Catalysed by acyl-CoA oxidase: SGR_142, SGR_6404, SGR_6637; acyl-CoA dehydrogenase: SGR_5810, SGR_6453; long-chain-acyl-CoA dehydrogenase: SGR_4769, SGR_995.
18. trans-Oct-2-enoyl-CoA <=> (S)-3-Hydroxyoctanoyl-CoA. (S)-3-Hydroxyoctanoyl-CoA <=> trans-Oct-2-enoyl-CoA + H2O (R04746, EC 4.2.1.17). Catalysed by enoyl-CoA hydratase: SGR_1219, SGR_2087; 3-hydroxyacyl-CoA dehydrogenase / enoyl-CoA hydratase / 3-hydroxybutyryl-CoA epimerase: SGR_993.
19. (S)-3-Hydroxyoctanoyl-CoA <=> 3-Oxooctanoyl-CoA. (S)-3-Hydroxyoctanoyl-CoA + NAD+ <=> 3-Oxooctanoyl-CoA + NADH + H+ (R04745, EC 1.1.1.35). Catalysed by 3-hydroxyacyl-CoA dehydrogenase / enoyl-CoA hydratase / 3-hydroxybutyryl-CoA epimerase: SGR_993.
20. 3-Oxooctanoyl-CoA <=> Hexanoyl-CoA + Acetyl-CoA. Hexanoyl-CoA + Acetyl-CoA <=> CoA + 3-Oxooctanoyl-CoA (R04747, EC 2.3.1.16). Catalysed by acetyl-CoA acyltransferase: SGR_1477, SGR_5170, SGR_5204, SGR_5494.
21. Hexanoyl-CoA => trans-Hex-2-enoyl-CoA. Hexanoyl-CoA + FAD <=> trans-Hex-2-enoyl-CoA + FADH2 (R04751, EC 1.3.3.6, 1.3.8.7, 1.3.8.8). Catalysed by acyl-CoA oxidase: SGR_142, SGR_6404, SGR_6637; acyl-CoA dehydrogenase: SGR_5810, SGR_6453; long-chain-acyl-CoA dehydrogenase: SGR_4769, SGR_995.
22. trans-Hex-2-enoyl-CoA <=> (S)-Hydroxyhexanoyl-CoA. (S)-Hydroxyhexanoyl-CoA <=> trans-Hex-2-enoyl-CoA + H2O (R04749, EC 4.2.1.17). Catalysed by enoyl-CoA hydratase: SGR_1219, SGR_2087; 3-hydroxyacyl-CoA dehydrogenase / enoyl-CoA hydratase / 3-hydroxybutyryl-CoA epimerase: SGR_993.
23. (S)-Hydroxyhexanoyl-CoA <=> 3-Oxohexanoyl-CoA. (S)-Hydroxyhexanoyl-CoA + NAD+ <=> 3-Oxohexanoyl-CoA + NADH + H+ (R04748, EC 1.1.1.35). Catalysed by 3-hydroxyacyl-CoA dehydrogenase / enoyl-CoA hydratase / 3-hydroxybutyryl-CoA epimerase: SGR_993.
24. 3-Oxohexanoyl-CoA <=> Butanoyl-CoA + Acetyl-CoA. Acetyl-CoA + Butanoyl-CoA <=> CoA + 3-Oxohexanoyl-CoA (R01177, EC 2.3.1.16, 2.3.1.9). Catalysed by acetyl-CoA C-acetyltransferase: SGR_1380, SGR_2138, SGR_4215, SGR_4450, SGR_6835, SGR_994, SGR_5170, SGR_5494; acetyl-CoA acyltransferase: SGR_1477, SGR_5170, SGR_5204, SGR_5494.
25. Butanoyl-CoA => Crotonoyl-CoA. Butanoyl-CoA + FAD <=> FADH2 + Crotonoyl-CoA (R01175, EC 1.3.3.6, 1.3.8.7). Catalysed by acyl-CoA oxidase: SGR_142, SGR_6404, SGR_6637; acyl-CoA dehydrogenase: SGR_5810, SGR_6453.
26. Crotonoyl-CoA <=> (S)-3-Hydroxybutanoyl-CoA. (S)-3-Hydroxybutanoyl-CoA <=> Crotonoyl-CoA + H2O (R03026, EC 4.2.1.17). Catalysed by enoyl-CoA hydratase: SGR_1219, SGR_2087; 3-hydroxyacyl-CoA dehydrogenase / enoyl-CoA hydratase / 3-hydroxybutyryl-CoA epimerase: SGR_993.
27. (S)-3-Hydroxybutanoyl-CoA <=> Acetoacetyl-CoA. (S)-3-Hydroxybutanoyl-CoA + NAD+ <=> Acetoacetyl-CoA + NADH + H+ (R01975, EC 1.1.1.35). Catalysed by 3-hydroxyacyl-CoA dehydrogenase / enoyl-CoA hydratase / 3-hydroxybutyryl-CoA epimerase: SGR_993.
28. Acetoacetyl-CoA <=> Acetyl-CoA. 2 Acetyl-CoA <=> CoA + Acetoacetyl-CoA (R00238, EC 2.3.1.16, 2.3.1.9). Catalysed by acetyl-CoA C-acetyltransferase: SGR_1380, SGR_2138, SGR_4215, SGR_4450, SGR_6835, SGR_994, SGR_5170, SGR_5494; acetyl-CoA acyltransferase: SGR_1477, SGR_5170, SGR_5204, SGR_5494.

## Further reactions
* Hexadecanoic acid <=> Palmitoyl-CoA. ATP + Hexadecanoic acid + CoA <=> AMP + Palmitoyl-CoA + Diphosphate (R01280, EC 6.2.1.3). Catalysed by long-chain-fatty-acid---CoA ligase: SGR_1125, SGR_4216, SGR_4985, SGR_5372, SGR_5807, SGR_6799.
* (S)-3-Hydroxybutanoyl-CoA <=> (R)-3-Hydroxybutanoyl-CoA (R03276, EC 5.1.2.3). Catalysed by 3-hydroxyacyl-CoA dehydrogenase / enoyl-CoA hydratase / 3-hydroxybutyryl-CoA epimerase: SGR_993.
* Glutaryl-CoA => Crotonoyl-CoA. Glutaryl-CoA + FAD <=> FADH2 + Crotonoyl-CoA + CO2 (R02487, EC 1.3.8.6). Catalysed by glutaryl-CoA dehydrogenase: SGR_5750.
* Primary alcohol <=> Aldehyde. Primary alcohol + NAD+ <=> Aldehyde + NADH + H+ (R00623, EC 1.1.1.1). Catalysed by S-(hydroxymethyl)glutathione dehydrogenase / alcohol dehydrogenase: SGR_5208, SGR_5795; alcohol dehydrogenase, propanol-preferring: SGR_6657.
* Aldehyde <=> Fatty acid. Aldehyde + NAD+ + H2O <=> Fatty acid + NADH + H+ (R00631, EC 1.2.1.3). Catalysed by aldehyde dehydrogenase (NAD+): SGR_2630, SGR_4071, SGR_5177, SGR_5794, SGR_6067.
* Oxidized rubredoxin => Reduced rubredoxin. 2 Reduced rubredoxin + NAD+ + H+ <=> 2 Oxidized rubredoxin + NADH (R02000, EC 1.18.1.3). Catalysed by 3-phenylpropionate/trans-cinnamate dioxygenase ferredoxin reductase component: SGR_5065, SGR_5396.

## Modules complete in this genome
* beta-Oxidation, acyl-CoA synthesis (M00086)
* beta-Oxidation (M00087)
